Pathway: Biotin metabolism - Variibacter gotjawalensis
KEGG pathway vgo00780
Organism: Variibacter gotjawalensis (Prokaryotes > Bacteria > Alphaproteobacteria > Variibacter)
Projected from a reference pathway through KEGG orthologs, so not all of it need apply to this organism.
Class: Metabolism > Metabolism of cofactors and vitamins

Biotin (vitamin H or vitamin B7) is the essential cofactor of biotin-dependent carboxylases, such as pyruvate carboxylase and acetyl-CoA carboxylase. Mammals cannot synthesize biotin, while in bacteria, fungi, and plants it is synthesized from pimelate thioester through different pathways. In E. coli and many organisms, pimelate thioester is derived from malonyl-ACP. The pathway starts with the methylation to malonyl-ACP methyl ester, followed by the fatty acid chain elongation cycle to form pimeloyl-ACP methyl ester, which is then demethylated to form pimeloyl-ACP. Pimeloyl-ACP is converted to biotin through the final four steps in the biotin bicyclic ring assembly, which are conserved among biotin-producing organisms. In B. subtilis, biotin is derived from pimeloyl-ACP formed by oxidative cleavage of long-chain acyl-ACPs. Some bacteria synthesize biotin from pimeloyl-CoA derived from pimelate. Biotin is covalently attached to biotin-dependent carboxylase by biotin protein ligase, also known as holocarboxylase synthase in mammals, to form an active holocarboxylase. After degradation of the biotinylated carboxylase into biocytin, it is further degraded by biotinidase to release free biotin, which is recycled in holocarboxylase synthesis. Biotin is catabolized by beta-oxidation of the valeric acid side chain or oxidation of sulfur in the heterocyclic ring.

Pimeloyl-ACP biosynthesis, BioC-BioH pathway, malonyl-ACP => pimeloyl-ACP (module M00572, partly present):
Step 1: Malonyl-[acyl-carrier protein] => Malonyl-[acp] methyl ester. Reaction R09543. No gene is listed for this step.
Step 2: Malonyl-[acp] methyl ester => 3-Ketoglutaryl-[acp] methyl ester. Malonyl-[acp] methyl ester + Malonyl-[acyl-carrier protein] <=> 3-Ketoglutaryl-[acp] methyl ester + CO2 + Acyl-carrier protein (R10115, EC 2.3.1.179, 2.3.1.41). Catalysed by 3-oxoacyl-[acyl-carrier-protein] synthase I: fabB (GJW-30_1_02394); 3-oxoacyl-[acyl-carrier-protein] synthase II: fabF_1 (GJW-30_1_03522), fabF_2 (GJW-30_1_03663), fabF_3 (GJW-30_1_03664).
Step 3: 3-Ketoglutaryl-[acp] methyl ester => 3-Hydroxyglutaryl-[acp] methyl ester. 3-Ketoglutaryl-[acp] methyl ester + NADPH + H+ <=> 3-Hydroxyglutaryl-[acp] methyl ester + NADP+ (R10116, EC 1.1.1.100). Catalysed by 3-oxoacyl-[acyl-carrier protein] reductase: fabG_4 (GJW-30_1_01002), fabG_6 (GJW-30_1_01989), ped (GJW-30_1_02048), fabG_7 (GJW-30_1_02213), fabG_12 (GJW-30_1_03524).
Step 4: 3-Hydroxyglutaryl-[acp] methyl ester => Enoylglutaryl-[acp] methyl ester. 3-Hydroxyglutaryl-[acp] methyl ester <=> Enoylglutaryl-[acp] methyl ester + H2O (R10117, EC 4.2.1.59). Catalysed by 3-hydroxyacyl-[acyl-carrier-protein] dehydratase: fabZ_1 (GJW-30_1_02817), fabZ_2 (GJW-30_1_03662).
Step 5: Enoylglutaryl-[acp] methyl ester => Glutaryl-[acp] methyl ester. Enoylglutaryl-[acp] methyl ester + NADPH + H+ <=> Glutaryl-[acp] methyl ester + NADP+ (R10118, EC 1.3.1.10). Catalysed by enoyl-[acyl-carrier protein] reductase I: fabI_1 (GJW-30_1_02393), fabI_2 (GJW-30_1_04156).
Step 6: Glutaryl-[acp] methyl ester => 3-Ketopimeloyl-[acp] methyl ester. Glutaryl-[acp] methyl ester + Malonyl-[acyl-carrier protein] <=> 3-Ketopimeloyl-[acp] methyl ester + CO2 + Acyl-carrier protein (R10119, EC 2.3.1.179, 2.3.1.41). Catalysed by 3-oxoacyl-[acyl-carrier-protein] synthase I: fabB; 3-oxoacyl-[acyl-carrier-protein] synthase II: fabF_1, fabF_2, fabF_3.
Step 7: 3-Ketopimeloyl-[acp] methyl ester => 3-Hydroxypimeloyl-[acp] methyl ester. 3-Ketopimeloyl-[acp] methyl ester + NADPH + H+ <=> 3-Hydroxypimeloyl-[acp] methyl ester + NADP+ (R10120, EC 1.1.1.100). Catalysed by 3-oxoacyl-[acyl-carrier protein] reductase: fabG_4, fabG_6, ped, fabG_7, fabG_12.
Step 8: 3-Hydroxypimeloyl-[acp] methyl ester => Enoylpimeloyl-[acp] methyl ester. 3-Hydroxypimeloyl-[acp] methyl ester <=> Enoylpimeloyl-[acp] methyl ester + H2O (R10121, EC 4.2.1.59). Catalysed by 3-hydroxyacyl-[acyl-carrier-protein] dehydratase: fabZ_1, fabZ_2.
Step 9: Enoylpimeloyl-[acp] methyl ester => Pimeloyl-[acyl-carrier protein] methyl ester. Enoylpimeloyl-[acp] methyl ester + NADPH + H+ <=> Pimeloyl-[acyl-carrier protein] methyl ester + NADP+ (R10122, EC 1.3.1.10). Catalysed by enoyl-[acyl-carrier protein] reductase I: fabI_1, fabI_2.
Step 10: Pimeloyl-[acyl-carrier protein] methyl ester => Pimeloyl-[acyl-carrier protein]. Reaction R09725. No gene is listed for this step.

Further reactions:
- Biotin => Biotinyl-5'-AMP. ATP + Biotin <=> Diphosphate + Biotinyl-5'-AMP (R01074, EC 6.3.4.15). Catalysed by BirA family transcriptional regulator, biotin operon repressor / biotin---[acetyl-CoA-carboxylase] ligase: birA (GJW-30_1_02776).
- Biotinyl-5'-AMP => Holo-[carboxylase]. Biotinyl-5'-AMP + Apo-[carboxylase] <=> AMP + Holo-[carboxylase] (R05145, EC 6.3.4.15). Catalysed by BirA family transcriptional regulator, biotin operon repressor / biotin---[acetyl-CoA-carboxylase] ligase: birA.
- Biotin sulfoxide => Biotin. Biotin sulfoxide + NADPH + H+ <=> Biotin + NADP+ + H2O (R10127, EC 1.-.-.-). Catalysed by biotin/methionine sulfoxide reductase: dmsA (GJW-30_1_03982).
